# Fatty acid biosynthesis - Sulfobacillus thermotolerans
KEGG pathway sthr00061
Organism: Sulfobacillus thermotolerans (Prokaryotes > Bacteria > Clostridia > Sulfobacillus)
Projected from a reference pathway through KEGG orthologs, so not all of it need apply to this organism.
Class: Metabolism > Lipid metabolism

Fatty acid biosynthesis, initiation (module M00082, partly present)
1) Acetyl-CoA <=> Malonyl-CoA. ATP + Acetyl-CoA + HCO3- <=> ADP + Orthophosphate + Malonyl-CoA (R00742, EC 6.4.1.2). Catalysed by acetyl-CoA carboxylase, biotin carboxylase subunit: BXT84_05830; acetyl-CoA carboxylase biotin carboxyl carrier protein: BXT84_09630.
2) Malonyl-CoA => Malonyl-[acyl-carrier protein]. Malonyl-CoA + Acyl-carrier protein <=> CoA + Malonyl-[acyl-carrier protein] (R01626, EC 2.3.1.39). Catalysed by [acyl-carrier-protein] S-malonyltransferase: BXT84_11715.
3) From the substrate of step 1: Acetyl-CoA => Acetyl-[acyl-carrier protein]. Reaction R01624. No gene is listed for this step.
4) Acetyl-[acyl-carrier protein] + Malonyl-[acyl-carrier protein] => Acetoacetyl-[acp]. Acetyl-[acyl-carrier protein] + Malonyl-[acyl-carrier protein] <=> Acetoacetyl-[acp] + CO2 + Acyl-carrier protein (R04355, EC 2.3.1.179). Catalysed by 3-oxoacyl-[acyl-carrier-protein] synthase II: BXT84_09600, BXT84_11730.
- Alternative to steps 3-4: Acetyl-CoA + Malonyl-[acyl-carrier protein] => Acetoacetyl-[acp]. Acetyl-CoA + Malonyl-[acyl-carrier protein] <=> Acetoacetyl-[acp] + CoA + CO2 (R10707, EC 2.3.1.180). Catalysed by 3-oxoacyl-[acyl-carrier-protein] synthase III: BXT84_11710.

Further reactions
- Acetoacetyl-[acp] <=> (3R)-3-Hydroxybutanoyl-[acyl-carrier protein]. (3R)-3-Hydroxybutanoyl-[acyl-carrier protein] + NADP+ <=> Acetoacetyl-[acp] + NADPH + H+ (R04533, EC 1.1.1.100). Catalysed by 3-oxoacyl-[acyl-carrier protein] reductase: BXT84_03800, BXT84_05320, BXT84_06035, BXT84_07595, BXT84_08025, BXT84_11720, BXT84_11935, BXT84_15800.
- But-2-enoyl-[acyl-carrier protein] <=> Butyryl-[acp]. Butyryl-[acp] + NAD+ <=> But-2-enoyl-[acyl-carrier protein] + NADH + H+ (R04429, EC 1.3.1.9). Catalysed by enoyl-[acyl-carrier protein] reductase I: BXT84_10095.
- But-2-enoyl-[acyl-carrier protein] <=> Butyryl-[acp]. Butyryl-[acp] + NADP+ <=> But-2-enoyl-[acyl-carrier protein] + NADPH + H+ (R04430, EC 1.3.1.10). Catalysed by enoyl-[acyl-carrier protein] reductase I: BXT84_10095.
- Butyryl-[acp] + Malonyl-[acyl-carrier protein] => 3-Oxohexanoyl-[acp]. Butyryl-[acp] + Malonyl-[acyl-carrier protein] <=> 3-Oxohexanoyl-[acp] + CO2 + Acyl-carrier protein (R04952, EC 2.3.1.179). Catalysed by 3-oxoacyl-[acyl-carrier-protein] synthase II: BXT84_09600, BXT84_11730.
- 3-Oxohexanoyl-[acp] <=> (3R)-3-Hydroxyhexanoyl-[acyl-carrier protein]. (3R)-3-Hydroxyhexanoyl-[acyl-carrier protein] + NADP+ <=> 3-Oxohexanoyl-[acp] + NADPH + H+ (R04953, EC 1.1.1.100). Catalysed by 3-oxoacyl-[acyl-carrier protein] reductase: BXT84_03800, BXT84_05320, BXT84_06035, BXT84_07595, BXT84_08025, BXT84_11720, BXT84_11935, BXT84_15800.
- trans-Hex-2-enoyl-[acp] <=> Hexanoyl-[acp]. Hexanoyl-[acp] + NAD+ <=> trans-Hex-2-enoyl-[acp] + NADH + H+ (R04955, EC 1.3.1.9). Catalysed by enoyl-[acyl-carrier protein] reductase I: BXT84_10095.
- trans-Hex-2-enoyl-[acp] <=> Hexanoyl-[acp]. Hexanoyl-[acp] + NADP+ <=> trans-Hex-2-enoyl-[acp] + NADPH + H+ (R04956, EC 1.3.1.10). Catalysed by enoyl-[acyl-carrier protein] reductase I: BXT84_10095.
- Hexanoyl-[acp] + Malonyl-[acyl-carrier protein] => 3-Oxooctanoyl-[acp]. Hexanoyl-[acp] + Malonyl-[acyl-carrier protein] <=> 3-Oxooctanoyl-[acp] + CO2 + Acyl-carrier protein (R04957, EC 2.3.1.179). Catalysed by 3-oxoacyl-[acyl-carrier-protein] synthase II: BXT84_09600, BXT84_11730.
- 3-Oxooctanoyl-[acp] <=> (3R)-3-Hydroxyoctanoyl-[acyl-carrier protein]. (3R)-3-Hydroxyoctanoyl-[acyl-carrier protein] + NADP+ <=> 3-Oxooctanoyl-[acp] + NADPH + H+ (R04536, EC 1.1.1.100). Catalysed by 3-oxoacyl-[acyl-carrier protein] reductase: BXT84_03800, BXT84_05320, BXT84_06035, BXT84_07595, BXT84_08025, BXT84_11720, BXT84_11935, BXT84_15800.
- trans-Oct-2-enoyl-[acp] <=> Octanoyl-[acp]. Octanoyl-[acp] + NAD+ <=> trans-Oct-2-enoyl-[acp] + NADH + H+ (R04958, EC 1.3.1.9). Catalysed by enoyl-[acyl-carrier protein] reductase I: BXT84_10095.
- trans-Oct-2-enoyl-[acp] <=> Octanoyl-[acp]. Octanoyl-[acp] + NADP+ <=> trans-Oct-2-enoyl-[acp] + NADPH + H+ (R04959, EC 1.3.1.10). Catalysed by enoyl-[acyl-carrier protein] reductase I: BXT84_10095.
- Octanoyl-[acp] + Malonyl-[acyl-carrier protein] => 3-Oxodecanoyl-[acp]. Octanoyl-[acp] + Malonyl-[acyl-carrier protein] <=> 3-Oxodecanoyl-[acp] + CO2 + Acyl-carrier protein (R04960, EC 2.3.1.179). Catalysed by 3-oxoacyl-[acyl-carrier-protein] synthase II: BXT84_09600, BXT84_11730.
- 3-Oxodecanoyl-[acp] <=> (3R)-3-Hydroxydecanoyl-[acyl-carrier protein]. (3R)-3-Hydroxydecanoyl-[acyl-carrier protein] + NADP+ <=> 3-Oxodecanoyl-[acp] + NADPH (R04534, EC 1.1.1.100). Catalysed by 3-oxoacyl-[acyl-carrier protein] reductase: BXT84_03800, BXT84_05320, BXT84_06035, BXT84_07595, BXT84_08025, BXT84_11720, BXT84_11935, BXT84_15800.
- trans-Dec-2-enoyl-[acp] <=> Decanoyl-[acp]. Decanoyl-[acp] + NAD+ <=> trans-Dec-2-enoyl-[acp] + NADH + H+ (R04961, EC 1.3.1.9). Catalysed by enoyl-[acyl-carrier protein] reductase I: BXT84_10095.
- trans-Dec-2-enoyl-[acp] <=> Decanoyl-[acp]. Decanoyl-[acp] + NADP+ <=> trans-Dec-2-enoyl-[acp] + NADPH + H+ (R04962, EC 1.3.1.10). Catalysed by enoyl-[acyl-carrier protein] reductase I: BXT84_10095.
- Decanoyl-[acp] + Malonyl-[acyl-carrier protein] => 3-Oxododecanoyl-[acp]. Decanoyl-[acp] + Malonyl-[acyl-carrier protein] <=> 3-Oxododecanoyl-[acp] + CO2 + Acyl-carrier protein (R04963, EC 2.3.1.179). Catalysed by 3-oxoacyl-[acyl-carrier-protein] synthase II: BXT84_09600, BXT84_11730.
- 3-Oxododecanoyl-[acp] <=> (3R)-3-Hydroxydodecanoyl-[acyl-carrier protein]. (3R)-3-Hydroxydodecanoyl-[acyl-carrier protein] + NADP+ <=> 3-Oxododecanoyl-[acp] + NADPH + H+ (R04964, EC 1.1.1.100). Catalysed by 3-oxoacyl-[acyl-carrier protein] reductase: BXT84_03800, BXT84_05320, BXT84_06035, BXT84_07595, BXT84_08025, BXT84_11720, BXT84_11935, BXT84_15800.
- trans-Dodec-2-enoyl-[acp] <=> Dodecanoyl-[acyl-carrier protein]. Dodecanoyl-[acyl-carrier protein] + NAD+ <=> trans-Dodec-2-enoyl-[acp] + NADH + H+ (R04724, EC 1.3.1.9). Catalysed by enoyl-[acyl-carrier protein] reductase I: BXT84_10095.
- trans-Dodec-2-enoyl-[acp] <=> Dodecanoyl-[acyl-carrier protein]. Dodecanoyl-[acyl-carrier protein] + NADP+ <=> trans-Dodec-2-enoyl-[acp] + NADPH + H+ (R04725, EC 1.3.1.10). Catalysed by enoyl-[acyl-carrier protein] reductase I: BXT84_10095.
- Dodecanoyl-[acyl-carrier protein] + Malonyl-[acyl-carrier protein] => 3-Oxotetradecanoyl-[acp]. Dodecanoyl-[acyl-carrier protein] + Malonyl-[acyl-carrier protein] <=> 3-Oxotetradecanoyl-[acp] + CO2 + Acyl-carrier protein (R04726, EC 2.3.1.179). Catalysed by 3-oxoacyl-[acyl-carrier-protein] synthase II: BXT84_09600, BXT84_11730.
- 3-Oxotetradecanoyl-[acp] <=> (3R)-3-Hydroxytetradecanoyl-[acyl-carrier protein]. (3R)-3-Hydroxytetradecanoyl-[acyl-carrier protein] + NADP+ <=> 3-Oxotetradecanoyl-[acp] + NADPH + H+ (R04566, EC 1.1.1.100). Catalysed by 3-oxoacyl-[acyl-carrier protein] reductase: BXT84_03800, BXT84_05320, BXT84_06035, BXT84_07595, BXT84_08025, BXT84_11720, BXT84_11935, BXT84_15800.
- trans-Tetradec-2-enoyl-[acp] <=> Tetradecanoyl-[acp]. Tetradecanoyl-[acp] + NAD+ <=> trans-Tetradec-2-enoyl-[acp] + NADH + H+ (R04966, EC 1.3.1.9). Catalysed by enoyl-[acyl-carrier protein] reductase I: BXT84_10095.
- trans-Tetradec-2-enoyl-[acp] <=> Tetradecanoyl-[acp]. Tetradecanoyl-[acp] + NADP+ <=> trans-Tetradec-2-enoyl-[acp] + NADPH + H+ (R04967, EC 1.3.1.10). Catalysed by enoyl-[acyl-carrier protein] reductase I: BXT84_10095.
- Tetradecanoyl-[acp] + Malonyl-[acyl-carrier protein] => 3-Oxohexadecanoyl-[acp]. Tetradecanoyl-[acp] + Malonyl-[acyl-carrier protein] <=> 3-Oxohexadecanoyl-[acp] + CO2 + Acyl-carrier protein (R04968, EC 2.3.1.179). Catalysed by 3-oxoacyl-[acyl-carrier-protein] synthase II: BXT84_09600, BXT84_11730.
- 3-Oxohexadecanoyl-[acp] <=> (3R)-3-Hydroxypalmitoyl-[acyl-carrier protein]. (3R)-3-Hydroxypalmitoyl-[acyl-carrier protein] + NADP+ <=> 3-Oxohexadecanoyl-[acp] + NADPH + H+ (R04543, EC 1.1.1.100). Catalysed by 3-oxoacyl-[acyl-carrier protein] reductase: BXT84_03800, BXT84_05320, BXT84_06035, BXT84_07595, BXT84_08025, BXT84_11720, BXT84_11935, BXT84_15800.
- trans-Hexadec-2-enoyl-[acp] <=> Hexadecanoyl-[acp]. Hexadecanoyl-[acp] + NAD+ <=> trans-Hexadec-2-enoyl-[acp] + NADH + H+ (R04969, EC 1.3.1.9). Catalysed by enoyl-[acyl-carrier protein] reductase I: BXT84_10095.
- trans-Hexadec-2-enoyl-[acp] <=> Hexadecanoyl-[acp]. Hexadecanoyl-[acp] + NADP+ <=> trans-Hexadec-2-enoyl-[acp] + NADPH + H+ (R04970, EC 1.3.1.10). Catalysed by enoyl-[acyl-carrier protein] reductase I: BXT84_10095.
- Hexadecanoic acid => Palmitoyl-CoA. ATP + Hexadecanoic acid + CoA <=> AMP + Palmitoyl-CoA + Diphosphate (R01280, EC 6.2.1.3). Catalysed by long-chain-fatty-acid---CoA ligase: BXT84_01155, BXT84_11865.
- Acyl-[acyl-carrier protein] + Malonyl-[acyl-carrier protein] => 3-Oxoacyl-[acyl-carrier protein]. Acyl-[acyl-carrier protein] + Malonyl-[acyl-carrier protein] <=> 3-Oxoacyl-[acyl-carrier protein] + CO2 + Acyl-carrier protein (R02768, EC 2.3.1.179). Catalysed by 3-oxoacyl-[acyl-carrier-protein] synthase II: BXT84_09600, BXT84_11730.
- 3-Oxoacyl-[acyl-carrier protein] <=> (3R)-3-Hydroxyacyl-[acyl-carrier protein]. (3R)-3-Hydroxyacyl-[acyl-carrier protein] + NADP+ <=> 3-Oxoacyl-[acyl-carrier protein] + NADPH + H+ (R02767, EC 1.1.1.100). Catalysed by 3-oxoacyl-[acyl-carrier protein] reductase: BXT84_03800, BXT84_05320, BXT84_06035, BXT84_07595, BXT84_08025, BXT84_11720, BXT84_11935, BXT84_15800.
- trans-2,3-Dehydroacyl-[acyl-carrier protein] <=> Acyl-[acyl-carrier protein]. Acyl-[acyl-carrier protein] + NAD+ <=> trans-2,3-Dehydroacyl-[acyl-carrier protein] + NADH + H+ (R01403, EC 1.3.1.9). Catalysed by enoyl-[acyl-carrier protein] reductase I: BXT84_10095.
- trans-2,3-Dehydroacyl-[acyl-carrier protein] <=> Acyl-[acyl-carrier protein]. Acyl-[acyl-carrier protein] + NADP+ <=> trans-2,3-Dehydroacyl-[acyl-carrier protein] + NADPH + H+ (R01404, EC 1.3.1.10). Catalysed by enoyl-[acyl-carrier protein] reductase I: BXT84_10095.
- Hexadecanoyl-[acp] + Malonyl-[acyl-carrier protein] => 3-Oxostearoyl-[acp]. Hexadecanoyl-[acp] + Malonyl-[acyl-carrier protein] <=> 3-Oxostearoyl-[acp] + Acyl-carrier protein + CO2 (R07762, EC 2.3.1.179). Catalysed by 3-oxoacyl-[acyl-carrier-protein] synthase II: BXT84_09600, BXT84_11730.
- 3-Oxostearoyl-[acp] <=> (3R)-3-Hydroxyoctadecanoyl-[acyl-carrier protein]. 3-Oxostearoyl-[acp] + NADPH + H+ <=> (3R)-3-Hydroxyoctadecanoyl-[acyl-carrier protein] + NADP+ (R07763, EC 1.1.1.100). Catalysed by 3-oxoacyl-[acyl-carrier protein] reductase: BXT84_03800, BXT84_05320, BXT84_06035, BXT84_07595, BXT84_08025, BXT84_11720, BXT84_11935, BXT84_15800.
- (2E)-Octadecenoyl-[acp] <=> Octadecanoyl-[acyl-carrier protein]. (2E)-Octadecenoyl-[acp] + NADH + H+ <=> Octadecanoyl-[acyl-carrier protein] + NAD+ (R07765, EC 1.3.1.9). Catalysed by enoyl-[acyl-carrier protein] reductase I: BXT84_10095.
- Octadecanoyl-[acyl-carrier protein] => Oleoyl-[acyl-carrier protein]. Octadecanoyl-[acyl-carrier protein] + 2 Reduced ferredoxin + Oxygen + 2 H+ <=> Oleoyl-[acyl-carrier protein] + 2 Oxidized ferredoxin + 2 H2O (R03370, EC 1.14.19.2). Catalysed by acyl-[acyl-carrier protein] desaturase: BXT84_13860.
- Hexadecanoyl-[acp] => Hexadecenoyl-[acyl-carrier protein]. Hexadecanoyl-[acp] + 2 Reduced ferredoxin + Oxygen + 2 H+ <=> Hexadecenoyl-[acyl-carrier protein] + 2 Oxidized ferredoxin + 2 H2O (R08161, EC 1.14.19.2). Catalysed by acyl-[acyl-carrier protein] desaturase: BXT84_13860.
- Long-chain fatty acid => Long-chain acyl-CoA. ATP + Long-chain fatty acid + CoA <=> AMP + Diphosphate + Long-chain acyl-CoA (R00390, EC 6.2.1.3). Catalysed by long-chain-fatty-acid---CoA ligase: BXT84_01155, BXT84_11865.

Other genes on the map
- BXT84_11725: acyl carrier protein [K02078]

Modules complete in this genome
- beta-Oxidation, acyl-CoA synthesis (M00086)
